EMBL GEMs Bordetella trematum H044680328: Reactions with no subsystem
Organism: Bordetella trematum H044680328
17 reactions and 11 genes.

- Nicotinamide adenine dinucleotide + 1-Propanol <-> H+ + Nicotinamide adenine dinucleotide - reduced + Propanal in the cytosol. Alcohol dehydrogenase (propanol) (EC 1.1.1.202), encoded by DY259_RS02675 or DY259_RS00935.
- O-Acetyl-L-serine + Thiosulfate -> Acetate + S-Sulfo-L-cysteine in the cytosol. CYSS2 (EC 2.5.1.47), encoded by cysM.
- (S)-3-Hydroxydodecanoyl-CoA <-> H2O + Trans Dodec 2 enoyl CoA in the cytosol. 3 hydroxyacyl CoA dehydratase  3 hydroxydodecanoyl CoA, encoded by DY259_RS15105 or DY259_RS10545.
- Glutaredoxin (oxidized) + 2 Reduced glutathione -> Glutaredoxin (reduced) + Oxidized glutathione in the cytosol. Glutaredoxin reductase (EC 1.8.4.2), encoded by grxC.
- Acetoacetyl-CoA + H+ + Nicotinamide adenine dinucleotide - reduced <-> Nicotinamide adenine dinucleotide + S 3 Hydroxybutyryl CoA in the cytosol. 3 hydroxyacyl CoA dehydrogenase  acetoacetyl CoA, encoded by DY259_RS05750.
- S 3 Hydroxybutyryl CoA <-> Crotonoyl-CoA + H2O in the cytosol. 3 hydroxyacyl CoA dehydratase  3 hydroxybutanoyl CoA, encoded by DY259_RS15105 or DY259_RS10545.
- 4-Hydroxy-2-oxopentanoate -> Acetaldehyde + Pyruvate in the cytosol. HOPNTAL3 (EC 4.1.3.39), no gene assigned.
- 3-Oxohexanoyl-CoA + Coenzyme A -> Acetyl-CoA + Butanoyl-CoA in the cytosol. 3-ketoacyl-CoA thiolase (EC 2.3.1.9), encoded by DY259_RS00220 or DY259_RS20235.
- Acetoacetyl-CoA + Acetyl-CoA + H2O -> Coenzyme A + H+ + Hydroxymethylglutaryl CoA in the cytosol. Hydroxymethylglutaryl CoA synthase (ir) (EC 2.3.3.10), no gene assigned.
- 3-Oxooctanoyl-CoA + Coenzyme A -> Acetyl-CoA + Hexanoyl-CoA (n-C6:0CoA) in the cytosol. 3-ketoacyl-CoA thiolase (EC 2.3.1.9), encoded by DY259_RS20235.
- 3-Oxodecanoyl-CoA + Coenzyme A -> Acetyl-CoA + Octanoyl-CoA (n-C8:0CoA) in the cytosol. 3-ketoacyl-CoA thiolase (EC 2.3.1.9), encoded by DY259_RS20235.
- 3-Oxododecanoyl-CoA + Coenzyme A -> Acetyl-CoA + Decanoyl-CoA (n-C10:0CoA) in the cytosol. 3-ketoacyl-CoA thiolase (EC 2.3.1.9), encoded by DY259_RS20235.
- 3-Oxotetradecanoyl-CoA + Coenzyme A -> Acetyl-CoA + Dodecanoyl-CoA (n-C12:0CoA) in the cytosol. 3-ketoacyl-CoA thiolase (EC 2.3.1.9), encoded by DY259_RS20235.
- 3-Oxohexadecanoyl-CoA + Coenzyme A -> Acetyl-CoA + Tetradecanoyl-CoA (n-C14:0CoA) in the cytosol. 3-ketoacyl-CoA thiolase (EC 2.3.1.9), encoded by DY259_RS20235.
- 3-Phospho-D-glycerate <-> D-Glycerate 2-phosphate in the cytosol. Phosphoglycerate mutase (EC 5.4.2.12), encoded by DY259_RS15585.
- L-Glutamate + N-Succinyl-2-L-amino-6-oxoheptanedioate -> 2-Oxoglutarate + N-Succinyl-LL-2,6-diaminoheptanedioate in the cytosol. Succinyldiaminopimelate transaminase (EC 2.6.1.17), encoded by DY259_RS00200.
- 0.000215957 10-Formyltetrahydrofolate + 0.497466 L-Alanine + 0.000215957 S-Adenosyl-L-methionine + 0.286451 L-Arginine + 0.233442 L-Asparagine + 0.233442 L-Aspartate + 52.4155 ATP + 0.00504062 Calcium + 0.00504062 Chloride + 0.000557809 Coenzyme A + 9.68419e-05 Co2+ + 0.129292 CTP + 0.000686609 Cu2+ + 0.0886878 L-Cysteine + 0.0253397 DATP + 0.0261638 DCTP + 0.0261638 DGTP + 0.0253397 DTTP + 0.000215957 Flavin adenine dinucleotide oxidized + 0.00650293 Fe2+ + 0.00756142 Fe3+ + 0.254849 L-Glutamine + 0.254849 L-Glutamate + 0.59329 Glycine + 0.208303 GTP + 47.0666 H2O + 0.0917461 L-Histidine + 0.281354 L-Isoleucine + 0.189029 Potassium + 0.436303 L-Leucine + 0.332324 L-Lysine + 0.148832 L-Methionine + 0.00840103 Magnesium + 0.000215957 5,10-Methylenetetrahydrofolate + 0.000669178 Mn2+ + 9.68419e-05 Menaquinol 8 + 0.00177318 Nicotinamide adenine dinucleotide + 0.000432883 Nicotinamide adenine dinucleotide phosphate + 0.179414 L-Phenylalanine + 0.214074 L-Proline + 0.000215957 Pyridoxal 5'-phosphate + 0.000215957 Riboflavin + 0.208977 L-Serine + 0.004201 Sulfate + 0.000215957 5,6,7,8-Tetrahydrofolate + 0.000215957 Thiamine diphosphate + 0.245675 L-Threonine + 0.0550478 L-Tryptophan + 0.133541 L-Tyrosine + 0.0968419 Undecaprenyl-diphospho-N-acetylmuramoyl-(N-acetylglucosamine)-L-ala-D-glu-meso-2,6-diaminopimeloyl-D-ala-D-ala + 0.139553 UTP + 0.409798 L-Valine + 0.000330231 Zinc -> 52.2462 ADP + 52.2462 H+ + 52.242 Phosphate + 0.749462 Diphosphate in the cytosol. Biomass reaction, no gene assigned.

Genes: DY259_RS02675, DY259_RS00935, cysM, DY259_RS15105, DY259_RS10545, grxC, DY259_RS05750, DY259_RS00220, DY259_RS20235, DY259_RS15585, DY259_RS00200